chorismate biosynthesis from 3-dehydroquinate in Fistulifera solaris
Subsystem of phaeogem Fistulifera solaris, a genome-scale metabolic model of Fistulifera solaris. It holds 5 reactions and 12 genes.

1. 3-dehydroquinate dehydratase / shikimate dehydrogenase
   3-dehydroquinate <-> H2O + 3-dehydroshikimate  (cytosol)
   Genes: (FisN_11Lh031 and FisN_11Hh031) or (FisN_1Lh591 and FisN_1Hh591) or (FisN_4Lh502 and FisN_4Hh502) or (FisN_11Lh031 and FisN_16Lh195 and FisN_16Hh195 and FisN_11Hh031)

2. 3-dehydroquinate dehydratase / shikimate dehydrogenase
   H+ + 3-dehydroshikimate + NADPH -> shikimate + NADP+  (cytosol)
   Genes: (FisN_1Lh591 and FisN_1Hh591) or (FisN_4Lh502 and FisN_4Hh502)

3. shikimate kinase
   shikimate + ATP -> H+ + shikimate 3-phosphate + ADP  (cytosol)
   Genes: (FisN_4Lh502 and FisN_4Hh502) or (FisN_1Lh591 and FisN_1Hh591)

4. 3-phosphoshikimate 1-carboxyvinyltransferase
   shikimate 3-phosphate + phosphoenolpyruvate <-> phosphate + 5-enolpyruvoyl-shikimate 3-phosphate  (cytosol)
   Genes: (FisN_1Lh591 and FisN_1Hh591) or (FisN_1Hh668 and FisN_1Lh668) or (FisN_4Lh502 and FisN_4Hh502)

5. chorismate synthase
   5-enolpyruvoyl-shikimate 3-phosphate -> chorismate + phosphate  (cytosol)
   Genes: FisN_1Lh387 and FisN_1Hh387

Genes: FisN_1Lh591, FisN_1Hh591, FisN_1Hh668, FisN_1Lh668, FisN_4Lh502, FisN_4Hh502, FisN_11Lh031, FisN_11Hh031, FisN_16Lh195, FisN_16Hh195, FisN_1Lh387, FisN_1Hh387